7-cyano-7-deazaguanine biosynthesis in Paenibacillus nanensis

Class: Purine metabolism. Proteins placed by automatic annotation (unreviewed entries).

Member: 6-carboxytetrahydropterin synthase (EC 4.1.2.50). Genes: queD (D3P08_07100, A0A3A1V3R8)
  7,8-dihydroneopterin 3'-triphosphate + H2O = 6-carboxy-5,6,7,8-tetrahydropterin + triphosphate + acetaldehyde + 2 H(+) [RHEA:27966]
Member: 7-carboxy-7-deazaguanine synthase (EC 4.3.99.3). Genes: queE (D3P08_07105, A0A3A1V5U7)
  6-carboxy-5,6,7,8-tetrahydropterin + H(+) = 7-carboxy-7-carbaguanine + NH4(+) [RHEA:27974]
Member: 7-cyano-7-deazaguanine synthase (EC 6.3.4.20). Genes: queC (D3P08_07095, A0A3A1V2F3)
  7-carboxy-7-carbaguanine + NH4(+) + 2 ATP = 7-cyano-7-carbaguanine + 2 AMP + 2 diphosphate + 2 H(+) [RHEA:27982]
